MapMan bin: Protein homeostasis > ubiquitin-proteasome system > ubiquitin-fold protein conjugation > ubiquitin conjugation (ubiquitylation) > ubiquitin-fold protein (UBQ)
Species: Triticum aestivum
Database: MapMan bin assignment (PLAZA 5.0)
Identifier: 19.2.2.1.1
Parent bin: Protein homeostasis > ubiquitin-proteasome system > ubiquitin-fold protein conjugation > ubiquitin conjugation (ubiquitylation)

Genes assigned to this bin (40):
LOC123132258 LOC123136303 LOC123136437 LOC123136438 LOC123137854 LOC123144056 LOC123154447 LOC123158316 LOC123158320 LOC123161559 LOC123164414 LOC123167400 LOC123168997 TraesCS1D03G0521300 TraesCS2A03G0980700 TraesCS2A03G0981300 TraesCS2B03G1086000 TraesCS2D03G0919400 TraesCS5B03G0199300 TraesCS6A03G0199800 TraesCS6A03G0200700 TraesCS6A03G0264300 TraesCS6A03G0323300 TraesCS6B03G0268700 TraesCS6B03G0354800
TraesCS6B03G0418200 TraesCS6D03G0237600 TraesCS6D03G0279000 TraesCS6D03G0597900 TraesCS7A03G1099900 TraesCS7A03G1100700 TraesCS7A03G1132100 TraesCS7B03G0948300 TraesCS7B03G0948700 TraesCS7B03G0949200 TraesCS7B03G0985400 TraesCS7B03G0986300 TraesCS7B03G0989100 TraesCS7D03G1050400 TraesCS7D03G1076600
